Organism: Homo sapiens

Components:
- ETV3 (ETS translocation variant 3, UniProt P41162)
- HELZ (ATP-dependent RNA helicase with zinc finger domain, UniProt P42694)
- WDR90 (WD repeat-containing protein 90, UniProt Q96KV7)
- CELA1 (Chymotrypsin-like elastase family member 1, UniProt Q9UNI1)

hu.MAP: huMAP3_08765.1
Evidence: machine learning method evidence used in automatic assertion (ECO:0008004)

Complex: Predicted complex CELA1-ETV3-HELZ-WDR90
Complex Portal accession: CPX-14716